CDP-diacylglycerol biosynthesis in Haemonchus contortus

Class: Phospholipid metabolism. Proteins placed by automatic annotation (unreviewed entries).

Sub-pathway: CDP-diacylglycerol from sn-glycerol 3-phosphate
Step 3 of 3: phosphatidate cytidylyltransferase (EC 2.7.7.41). Genes: A0A7I4Y009, A0A7I4YI34
  a 1,2-diacyl-sn-glycero-3-phosphate + CTP + H(+) = a CDP-1,2-diacyl-sn-glycerol + diphosphate [RHEA:16229]
